# Leifsonia sp. LS-T14

Carbohydrate-active enzymes of this genome, by CAZy family (locus or protein name [GenBank protein]).
Taxonomy ID: 3243763
Lineage: cellular organisms; Bacteria; Bacillati; Actinomycetota; Actinomycetes; Micrococcales; Microbacteriaceae; Leifsonia; unclassified Leifsonia
Glycoside Hydrolases (GH) in 71 proteins; GlycosylTransferases (GT) in 45 proteins; Polysaccharide Lyases (PL) in 1 proteins; Carbohydrate Esterases (CE) in 5 proteins; Carbohydrate-Binding Modules (CBM) in 16 proteins

GH1
  ACC985_14910 [XGD37133.1]
  ACC985_17270 [XGD37584.1]
GH2
  ACC985_00575 (fragment) [XGD37835.1]
  ACC985_17905 [XGD37705.1]
GH3
  ACC985_07940 [XGD39231.1]
  ACC985_14205 [XGD37002.1]
  ACC985_14170 [XGD36995.1]
  ACC985_02920 [XGD38284.1]
  ACC985_12650 [XGD36710.1]
GH4
  ACC985_11095 [XGD36420.1]
  ACC985_10575 [XGD36317.1]
GH5
  ACC985_04855 [XGD38649.1]
GH6
  ACC985_13700 [XGD36911.1]
  ACC985_15010 [XGD37152.1]
GH13
  ACC985_01935 [XGD38091.1]
  ACC985_16850 (GtfA) [XGD37501.1]
  ACC985_15090 (TreY) [XGD37168.1]
  ACC985_08565 [XGD39440.1]
  ACC985_10925 (TreS) [XGD39455.1]
  ACC985_07960 [XGD39436.1]
  ACC985_06935 (TreS) [XGD39043.1]
  ACC985_14675 [XGD37088.1]
  ACC985_14485 [XGD37051.1]
GH15
  ACC985_13965 [XGD36958.1]
  ACC985_14285 (fragment) [XGD39486.1]
  ACC985_10735 [XGD36349.1]
  ACC985_15120 [XGD39490.1]
  ACC985_09350 [XGD36084.1]
GH16
  ACC985_00385 [XGD37798.1]
GH18+CBM5+CBM5
  ACC985_11235 [XGD36447.1]
GH20
  ACC985_03015 [XGD38302.1]
GH26
  ACC985_00555 [XGD37831.1]
  ACC985_05920 [XGD38853.1]
GH27
  ACC985_13095 [XGD36792.1]
GH29
  ACC985_17545 [XGD37636.1]
  ACC985_13050 [XGD36783.1]
  ACC985_13045 [XGD39475.1]
GH35
  ACC985_14860 [XGD37123.1]
GH36
  ACC985_17550 [XGD37637.1]
  ACC985_13505 [XGD36872.1]
  ACC985_17910 [XGD37706.1]
  ACC985_11145 [XGD36430.1]
  ACC985_17535 [XGD37634.1]
  ACC985_13100 [XGD36793.1]
  ACC985_14120 [XGD36986.1]
GH38
  ACC985_16890 [XGD37509.1]
  ACC985_17900 [XGD39506.1]
GH39+CBM35+CBM35+CBM35
  ACC985_14125 [XGD36987.1]
GH42
  ACC985_13525 [XGD36876.1]
GH43
  ACC985_00605 [XGD37841.1]
  ACC985_00600 [XGD37840.1]
GH43+CBMnc
  ACC985_09940 [XGD36194.1]
GH51
  ACC985_16620 [XGD37456.1]
GH63
  ACC985_15235 [XGD37195.1]
GH93+CBM13+CBM5+CBM5
  ACC985_14145 [XGD36990.1]
GH95
  ACC985_13105 [XGD36794.1]
GH97+CBM35+CBM35
  ACC985_11125 [XGD36426.1]
GH97+CBM51
  ACC985_11165 [XGD36434.1]
GH130
  ACC985_09395 [XGD36093.1]
  ACC985_09400 [XGD36094.1]
  ACC985_17420 [XGD37613.1]
GH141
  ACC985_17510 [XGD37629.1]
GH176
  ACC985_00940 [XGD37905.1]
GH184
  ACC985_14430 [XGD37042.1]
GHnc
  ACC985_16895 [XGD37510.1]
  ACC985_16855 [XGD37502.1]
GT2
  ACC985_11835 [XGD36562.1]
  ACC985_01350 [XGD37985.1]
  ACC985_11875 [XGD36570.1]
  ACC985_11920 [XGD36579.1]
  ACC985_11840 [XGD36563.1]
  ACC985_11890 [XGD36573.1]
  ACC985_01385 [XGD37991.1]
  ACC985_11895 [XGD36574.1]
  ACC985_11240 [XGD36448.1]
  ACC985_16930 [XGD37517.1]
  ACC985_00550 [XGD37830.1]
  ACC985_09985 [XGD36203.1]
  ACC985_11855 [XGD36566.1]
  ACC985_01995 [XGD38103.1]
  ACC985_00755 [XGD37870.1]
  ACC985_16925 [XGD37516.1]
  ACC985_15505 [XGD37243.1]
  ACC985_01345 [XGD37984.1]
  ACC985_01930 [XGD38090.1]
  ACC985_09690 [XGD36146.1]
GT2+GTnc
  ACC985_11860 [XGD36567.1]
GT4
  ACC985_01375 [XGD37989.1]
  ACC985_04295 [XGD38547.1]
  ACC985_01365 [XGD37987.1]
  ACC985_12105 [XGD36614.1]
  ACC985_03670 (fragment) [XGD38428.1]
  ACC985_06905 (GlgA) [XGD39037.1]
  ACC985_07420 [XGD39132.1]
  ACC985_11950 [XGD36585.1]
  ACC985_06945 [XGD39045.1]
GT20
  ACC985_09305 (OtsA) [XGD39447.1]
GT28
  ACC985_05625 [XGD38796.1]
GT35
  ACC985_08560 (GlgP) [XGD39346.1]
GT39
  ACC985_04235 [XGD38535.1]
GT51
  ACC985_12400 [XGD36668.1]
  ACC985_14660 [XGD37085.1]
  ACC985_10700 [XGD36342.1]
GT83
  ACC985_01320 [XGD37979.1]
GT94
  ACC985_01335 [XGD37982.1]
GT119
  ACC985_05620 (FtsW) [XGD38795.1]
  ACC985_16110 [XGD37361.1]
GTnc
  ACC985_09680 [XGD36144.1]
  ACC985_17115 [XGD37553.1]
  ACC985_11795 [XGD36554.1]
PL8+CBM32+CBM32+CBM32+CBM5+CBM5+CBM5
  ACC985_17425 [XGD37614.1]
CE4
  ACC985_01340 [XGD37983.1]
CE7
  ACC985_12625 [XGD36706.1]
  ACC985_13090 [XGD36791.1]
CE9
  ACC985_02965 (NagA) [XGD38293.1]
  ACC985_02935 (NagA) [XGD38287.1]
CBM6
  ACC985_13865 [XGD39481.1]
CBM48+GH13
  ACC985_08545 (GlgX) [XGD39343.1]
  ACC985_15110 (GlgX) [XGD37172.1]
  ACC985_15095 (TreZ) [XGD37169.1]
  ACC985_08570 (GlgB) [XGD39347.1]
CBM50+CBM50+GH184
  ACC985_05560 [XGD38783.1]
CBMnc
  ACC985_12460 [XGD36679.1]